A KEGG organism pathway
Organism: Actinoalloteichus hoggarensis (Prokaryotes > Bacteria > Actinomycetota > Actinoalloteichus)
Derived from the reference map by orthology, which does not show that the pathway is active here.

## Reaction sequence 1
Step 1: D-Fructose 6-phosphate => D-Glucosamine 6-phosphate. L-Glutamine + D-Fructose 6-phosphate <=> L-Glutamate + D-Glucosamine 6-phosphate (R00768, EC 2.6.1.16). Catalysed by glutamine---fructose-6-phosphate transaminase (isomerizing): glmS1 (AHOG_01960), glmS3 (AHOG_25790).
Step 2: D-Glucosamine 6-phosphate <=> alpha-D-Glucosamine 1-phosphate. alpha-D-Glucosamine 1-phosphate <=> D-Glucosamine 6-phosphate (R02060, EC 5.4.2.10). Catalysed by phosphoglucosamine mutase: glmM (AHOG_25825).
Step 3: alpha-D-Glucosamine 1-phosphate => N-Acetyl-alpha-D-glucosamine 1-phosphate. Acetyl-CoA + alpha-D-Glucosamine 1-phosphate <=> CoA + N-Acetyl-alpha-D-glucosamine 1-phosphate (R05332, EC 2.3.1.157). Catalysed by bifunctional UDP-N-acetylglucosamine pyrophosphorylase / glucosamine-1-phosphate N-acetyltransferase: glmU (AHOG_03485).
Step 4: N-Acetyl-alpha-D-glucosamine 1-phosphate => UDP-N-acetyl-alpha-D-glucosamine. UTP + N-Acetyl-alpha-D-glucosamine 1-phosphate <=> Diphosphate + UDP-N-acetyl-alpha-D-glucosamine (R00416, EC 2.7.7.23). Catalysed by bifunctional UDP-N-acetylglucosamine pyrophosphorylase / glucosamine-1-phosphate N-acetyltransferase: glmU.
Step 5: UDP-N-acetyl-alpha-D-glucosamine => UDP-N-acetyl-3-(1-carboxyvinyl)-D-glucosamine. Phosphoenolpyruvate + UDP-N-acetyl-alpha-D-glucosamine <=> UDP-N-acetyl-3-(1-carboxyvinyl)-D-glucosamine + Orthophosphate (R00660, EC 2.5.1.7). Catalysed by UDP-N-acetylglucosamine 1-carboxyvinyltransferase: murA (AHOG_06815).
Step 6: UDP-N-acetyl-3-(1-carboxyvinyl)-D-glucosamine => UDP-N-acetylmuramate. UDP-N-acetylmuramate + NAD+ <=> UDP-N-acetyl-3-(1-carboxyvinyl)-D-glucosamine + NADH + H+ (R03191, EC 1.3.1.98). Catalysed by UDP-N-acetylmuramate dehydrogenase: murB (AHOG_02125). Alternatively: UDP-N-acetylmuramate + NADP+ <=> UDP-N-acetyl-3-(1-carboxyvinyl)-D-glucosamine + NADPH + H+ (R03192, EC 1.3.1.98). Catalysed by UDP-N-acetylmuramate dehydrogenase: murB.

## Reaction sequence 2
Step 1: alpha-D-Galactose => alpha-D-Galactose 1-phosphate. ATP + alpha-D-Galactose <=> ADP + alpha-D-Galactose 1-phosphate (R01092, EC 2.7.1.6). Catalysed by galactokinase: galK (AHOG_08190).
Step 2: alpha-D-Galactose 1-phosphate <=> UDP-alpha-D-galactose. UDP-glucose + alpha-D-Galactose 1-phosphate <=> D-Glucose 1-phosphate + UDP-alpha-D-galactose (R00955, EC 2.7.7.12). Catalysed by UDPglucose--hexose-1-phosphate uridylyltransferase: galT (AHOG_03075).

## Reaction sequence 3
Step 1: UDP-glucose <=> UDP-alpha-D-galactose (R00291, EC 5.1.3.2). Catalysed by UDP-glucose 4-epimerase: galE1 (AHOG_08185), AHOG_00630, AHOG_02225, AHOG_12340.
Step 2: UDP-alpha-D-galactose <=> UDP-alpha-D-galactofuranose (R00505, EC 5.4.99.9). Catalysed by UDP-galactopyranose mutase: glf (AHOG_00670).

## Reaction sequence 4 (genes listed for only part of it)
Step 1: alpha-D-Glucose => alpha-D-Glucose 6-phosphate. ATP + alpha-D-Glucose <=> ADP + alpha-D-Glucose 6-phosphate (R01786, EC 2.7.1.2). Catalysed by glucokinase: nagC5 (AHOG_27370), glkA2 (AHOG_22810), glkA1 (AHOG_08360). Alternatively: Polyphosphate + alpha-D-Glucose <=> Polyphosphate + alpha-D-Glucose 6-phosphate (R02189, EC 2.7.1.63). Catalysed by polyphosphate glucokinase: ppgK (AHOG_07910).
Step 2: alpha-D-Glucose 6-phosphate <=> D-Glucose 1-phosphate. Reaction R00959. No gene is listed for this step.
Step 3: D-Glucose 1-phosphate <=> UDP-glucose. UTP + D-Glucose 1-phosphate <=> Diphosphate + UDP-glucose (R00289, EC 2.7.7.9). Catalysed by UTP--glucose-1-phosphate uridylyltransferase: gtaB1 (AHOG_02050), gtaB2 (AHOG_03115).

## Reaction sequence 5 (genes listed for only part of it)
Step 1: D-Fructose 6-phosphate <=> D-Mannose 6-phosphate. D-Mannose 6-phosphate <=> D-Fructose 6-phosphate (R00772, EC 5.3.1.8). Catalysed by mannose-6-phosphate isomerase: manA2 (AHOG_24490).
Step 2: D-Mannose 6-phosphate <=> D-Mannose 1-phosphate (R01818, EC 5.4.2.8). Catalysed by phosphomannomutase: AHOG_25180, algC (AHOG_24505).
Step 3: D-Mannose 1-phosphate <=> GDP-mannose. Reaction R00885. No gene is listed for this step.

## Further reactions
* 1,6-Anhydro-N-acetyl-beta-muramate => N-Acetylmuramic acid 6-phosphate. ATP + 1,6-Anhydro-N-acetyl-beta-muramate + H2O <=> ADP + N-Acetylmuramic acid 6-phosphate (R12755, EC 2.7.1.170). Catalysed by anhydro-N-acetylmuramic acid kinase: anmK (AHOG_23400).
* UDP-glucose => UDP-glucuronate. UDP-glucose + H2O + 2 NAD+ <=> UDP-glucuronate + 2 NADH + 2 H+ (R00286, EC 1.1.1.22). Catalysed by UDPglucose 6-dehydrogenase: tuaD (AHOG_09780).
* UDP-N-acetyl-alpha-D-glucosamine <=> UDP-N-acetyl-D-mannosamine (R00420, EC 5.1.3.14). Catalysed by UDP-N-acetylglucosamine 2-epimerase (non-hydrolysing): wbpI (AHOG_02040).
* Chitin => N-Acetyl-D-glucosamine. Chitin + H2O <=> N-Acetyl-D-glucosamine + Chitin (R01206, EC 3.2.1.14). Catalysed by chitinase: chtA (AHOG_25215), chiA2 (AHOG_01100).
* N-Acetyl-D-glucosamine 6-phosphate => D-Glucosamine 6-phosphate. N-Acetyl-D-glucosamine 6-phosphate + H2O <=> D-Glucosamine 6-phosphate + Acetate (R02059, EC 3.5.1.25). Catalysed by N-acetylglucosamine-6-phosphate deacetylase: nagA (AHOG_27365).
* N-Acetyl-D-glucosamine => N-Acetyl-D-glucosamine 6-phosphate. Protein N(pi)-phospho-L-histidine + N-Acetyl-D-glucosamine <=> Protein histidine + N-Acetyl-D-glucosamine 6-phosphate (R05199, EC 2.7.1.193). Catalysed by sugar PTS system EIIA component: crr (AHOG_11410); N-acetylglucosamine PTS system EIICBA or EIICB component: ptsG1 (AHOG_11395).
* Chitin => Chitobiose. Chitin + H2O <=> Chitobiose + Chitin (R02334, EC 3.2.1.14). Catalysed by chitinase: chtA, chiA2.
* Chitobiose => N-Acetyl-D-glucosamine. Chitobiose + H2O <=> 2 N-Acetyl-D-glucosamine (R00022, EC 3.2.1.52). Catalysed by beta-N-acetylhexosaminidase: ybbD2 (AHOG_01955), ybbD1 (AHOG_01330); hexosaminidase: exo_I (AHOG_17820).
* N-Acetylmuramic acid 6-phosphate <=> N-Acetyl-D-glucosamine 6-phosphate. (R)-Lactate + N-Acetyl-D-glucosamine 6-phosphate <=> N-Acetylmuramic acid 6-phosphate + H2O (R08555, EC 4.2.1.126). Catalysed by N-acetylmuramic acid 6-phosphate etherase: murQ (AHOG_01295).
* N-Acetylmuramate => N-Acetylmuramic acid 6-phosphate. N-Acetylmuramate + Protein N(pi)-phospho-L-histidine <=> N-Acetylmuramic acid 6-phosphate + Protein histidine (R08559, EC 2.7.1.192). Catalysed by sugar PTS system EIIA component: crr.
* alpha-D-Glucose 6-phosphate <=> beta-D-Fructose 6-phosphate (R02740, EC 5.3.1.9). Catalysed by glucose-6-phosphate isomerase: pgi (AHOG_11705).
* alpha-D-Glucose 6-phosphate <=> D-Fructose 6-phosphate (R13199, EC 5.3.1.9). Catalysed by glucose-6-phosphate isomerase: pgi.
* D-Glucose 1-phosphate <=> ADP-glucose. ATP + D-Glucose 1-phosphate <=> Diphosphate + ADP-glucose (R00948, EC 2.7.7.27). Catalysed by glucose-1-phosphate adenylyltransferase: glgC (AHOG_04425).
* D-Glucose 1-phosphate <=> CDP-glucose. CTP + D-Glucose 1-phosphate <=> Diphosphate + CDP-glucose (R00956, EC 2.7.7.33). Catalysed by glucose-1-phosphate cytidylyltransferase: rfbF (AHOG_26600).
* UDP-L-arabinose <=> UDP-L-arabinofuranose (R09009, EC 5.4.99.9). Catalysed by UDP-galactopyranose mutase: glf.
* Arabinan => L-Arabinose. Arabinan + H2O <=> Arabinan + L-Arabinose (R01762, EC 3.2.1.55). Catalysed by alpha-L-arabinofuranosidase: abfA (AHOG_03735).
* D-Fructose => D-Fructose 6-phosphate. ATP + D-Fructose <=> ADP + D-Fructose 6-phosphate (R00760, EC 2.7.1.4). Catalysed by fructokinase: kdgK4 (AHOG_26035).
* D-Glucose => alpha-D-Glucose 6-phosphate. Protein N(pi)-phospho-L-histidine + D-Glucose <=> Protein histidine + alpha-D-Glucose 6-phosphate (R02738, EC 2.7.1.199). Catalysed by sugar PTS system EIIA component: crr.

## Other genes on the map
* stsC (AHOG_18370): L-glutamine:scyllo-inosose aminotransferase [K13010; EC 2.6.1.102]

The pathway described above: Amino sugar and nucleotide sugar metabolism - Actinoalloteichus hoggarensis
KEGG pathway ahg00520
Class: Metabolism > Glycan biosynthesis and metabolism

## Modules complete in this genome
* UDP-Gal biosynthesis, Gal => UDP-Gal (M00554)
* UDP-GlcNAc biosynthesis, prokaryotes, Fru-6P => UDP-GlcNAc (M00909)
* UDP-MurNAc biosynthesis, Fru-6P => UDP-MurNAc (M00995)
* UDP-Galf biosynthesis, UDP-Glc => UDP-Galf (M01004)
